Dimethylallyl diphosphate biosynthesis in Gillisia mitskevichiae

Class: Isoprenoid biosynthesis. Proteins placed by automatic annotation (unreviewed entries).

Other members. Genes: BC962_2116 (A0A495PV33)
